Organism: Rattus norvegicus (translated from human by orthology)
Evidence: text mining, prediction, high-throughput screens or automatic expansion of pathway diagrams; not curated as such by hand

Text-mined or predicted regulation:
Transcription factors without a cited paper, each regulates transcription of [this gene product]: A0A8I5ZMQ8, Egr1, Foxa1, Gata3, Mitf, Prdm14, Tfap2c [PAZAR, DoRothEA confidence D]; A6KC47 [HOCOMOCO, PAZAR, DoRothEA confidence C]

Target: Scube3
Identifier: A0A8I6A3P6